Sulfur relay system - Caenorhabditis briggsae (nematode)
KEGG pathway cbr04122
Organism: Caenorhabditis briggsae (nematode) (Eukaryotes > Animals > other Ecdysozoa > Nematodes)
Derived from the reference map by orthology, which does not show that the pathway is active here.
Class: Genetic Information Processing > Folding, sorting and degradation

Ubiquitin and ubiquitin-like proteins (Ubls) are signalling messengers that control many cellular functions, such as cell proliferation, apoptosis, and DNA repair. It is suggested that Ub-protein modification evolved from prokaryotic sulfurtransfer systems. Molybdenum cofactor (Moco) and thiamin are sulfur-containing cofactors whose biosynthesis includes a key sulfur transfer step that uses unique sulfur carrier proteins, MoaD and ThiS. Ubiquitin, MoaD, and ThiS are all structurally related proteins whose C-termini are activated through adenylation by homologous E1-like enzymes. s2T biosynthesis may share similar chemistry with Moco and thiamin synthesis. In Saccharomyces cerevisiae, Urm1 and Uba4 function as part of a ubl protein conjugation system, though they have sequence homology to bacterial sulfur-transfer enzymes and the ability to function in sulfur transfer.

## Interactions and regulation (reference wiring, genes placed by orthology)
  Key: -> activation, -| inhibition, => induced expression, =| repressed expression, --- binding, -+- dissociation, ..> indirect effect, -/- lost interaction, ... state change.
  CBG_12821 [iscS] -> CBG_23257 [TST]/CBG_23259 [TST]
  CBG_23257 [TST]/CBG_23259 [TST] -> Cbr-uba-4
  Cbr-tut-1 -> Cbr-tut-2
  CBG_12821 [iscS] -> Cbr-uba-4
  CBG_26003 [URM1] -> Cbr-uba-4
  CBG_20281 [MOCS2B] --- Cbr-uba-4; CBG_26118 [MOCS2A]

## Genes
  CBG_12821: Protein CBG12821 [K04487; EC 2.8.1.7]
  CBG_23257: Protein CBG23257 [K01011; EC 2.8.1.1, 2.8.1.2]
  CBG_23259: Protein CBG23259 [K01011; EC 2.8.1.1, 2.8.1.2]
  CBG_26003: Protein CBG26003 [K12161]
  Cbr-uba-4 (CBG_01549): Protein CBR-UBA-4 [K11996; EC 2.7.7.80, 2.8.1.11]
  Cbr-tut-1 (CBG_01646): Protein CBR-TUT-1 [K14168; EC 2.7.7.-]
  Cbr-tut-2 (CBG_09667): Protein CBR-TUT-2 [K14169]
  CBG_26118: Protein CBG26118 [K21232]
  CBG_20281: Protein CBG20281 [K03635; EC 2.8.1.12]

## Compounds on the reference map, across all species
S-Adenosyl-L-methionine; L-Alanine; GTP; L-Cysteine; Thiamine; tRNA uridine; O-Acetyl-L-serine; Molybdopterin; tRNA containing 2-thiouridine; Molybdoenzyme molybdenum cofactor; Precursor Z

## Related pathways
  Cysteine and methionine metabolism; Thiamine metabolism; Folate biosynthesis; Ubiquitin mediated proteolysis
